Organism: Coturnix japonica. Proteins placed by automatic annotation (unreviewed entries).

Member: biliverdin reductase (EC 1.3.1.24). Genes: BLVRA (A0A8C2Y4V7)
  (4Z,15Z)-bilirubin IXalpha + NADP(+) = biliverdin IXalpha + NADPH + H(+) [RHEA:15793]
  (4Z,15Z)-bilirubin IXalpha + NAD(+) = biliverdin IXalpha + NADH + H(+) [RHEA:15797]

Pathway: protoheme degradation (porphyrin-containing compound metabolism) in Coturnix japonica.
